L-arabinose degradation III in Roseitalea porphyridii
Subsystem of Roseitalea-porphyridii (paromita98/RECONSTRUCTION-OF-GENOME-SCALE-METABOLIC-MODEL), a genome-scale metabolic model of Roseitalea porphyridii. It holds 3 reactions and 12 genes.

- H2O + NADP + 2,5-Dioxopentanoate <=> 2 H+ + 2-Oxoglutarate + NADPH in the cytosol. 2,5-dioxopentanoate:NADP+ 5-oxidoreductase (EC 1.2.1.3, 1.1.1.70), encoded by NZ_CP036532_1_1265319_1264015 or NZ_CP036532_1_2038252_2039673 or NZ_CP036532_1_2249264_2247795 or NZ_CP036532_1_2904994_2906442 or NZ_CP036532_1_3110084_3108684 or NZ_CP036532_1_3247791_3246301 or NZ_CP036532_1_3283739_3282312 or NZ_CP036532_1_577726_579150 or NZ_CP036532_1_674118_675515 or NZ_CP036532_1_830655_829297. KEGG R00264; MetaNetX MNXR106443.
- H2O + L-Arabinono-1,4-lactone <=> H+ + L-Arabinonate in the cytosol. L-Arabinono-1,4-lactone lactonohydrolase (EC 3.1.1.15), no gene assigned. KEGG R02526; MetaNetX MNXR107564.
- L-Arabinonate => H2O + 2-Dehydro-3-deoxy-L-pentonate in the cytosol. L-Arabinonate hydro-lyase (EC 4.2.1.25), encoded by NZ_CP036532_1_2166692_2165052 or NZ_CP036532_1_775200_773545. KEGG R02522; MetaNetX MNXR107563.